UMP biosynthesis via de novo pathway in Cyprinus carpio carpio

Class: Pyrimidine metabolism. Proteins placed by automatic annotation (unreviewed entries).

Sub-pathway: UMP from orotate
Step 2 of 2: orotidine-5'-phosphate decarboxylase (EC 4.1.1.23); orotate phosphoribosyltransferase (EC 2.4.2.10). Genes: ENSCCRG00000000292.2 (A0A8C0XZG8)
  orotidine 5'-phosphate + H(+) = UMP + CO2 [RHEA:11596]
  orotidine 5'-phosphate + diphosphate = orotate + 5-phospho-alpha-D-ribose 1-diphosphate [RHEA:10380]
